# Coenzyme metabolism > chlorophyll metabolism

Organism: Davidia involucrata
Source: MapMan bin assignment (PLAZA 5.0)

Coenzyme metabolism > chlorophyll metabolism > chlorophyll biosynthesis (28):
Dinv01710, Dinv04324, Dinv04461, Dinv04637, Dinv05780, Dinv07215, Dinv08315, Dinv10636, Dinv11638, Dinv12481, Dinv13159, Dinv13725, Dinv17393, Dinv19968, Dinv22730, Dinv23219, Dinv27308, Dinv28763, Dinv32104, Dinv33603, Dinv36207, Dinv36859, Dinv38322, Dinv38610, Dinv39601,
Dinv40061, Dinv40648, Dinv44193

Coenzyme metabolism > chlorophyll metabolism > chlorophyll catabolism (16):
- Dinv07420
- Dinv09241
- Dinv14041
- Dinv15023
- Dinv16229
- Dinv22508
- Dinv25770
- Dinv29777
- Dinv29984
- Dinv36638
- Dinv37705
- Dinv39035
- Dinv39853
- Dinv41609
- Dinv43398
- Dinv43852

Coenzyme metabolism > chlorophyll metabolism > chlorophyll homeostasis (2):
- Dinv28953
- Dinv25212

Identifier: 7.13
Parent bin: Coenzyme metabolism
Child terms with annotated genes: Coenzyme metabolism > chlorophyll metabolism > chlorophyll biosynthesis (28); Coenzyme metabolism > chlorophyll metabolism > chlorophyll catabolism (16); Coenzyme metabolism > chlorophyll metabolism > chlorophyll homeostasis (2)
